Toluene degradation - Pseudomonas cremoricolorata
KEGG pathway psw00623
Organism: Pseudomonas cremoricolorata (Prokaryotes > Bacteria > other Gammaproteobacteria > Pseudomonas)
The steps and any description are KEGG's general ones. This genome's genes are matched to them by orthology.
Class: Metabolism > Xenobiotics biodegradation and metabolism

## Reactions
4-Methylcatechol => 3-Methyl-cis,cis-hexadienedioate. 4-Methylcatechol + Oxygen <=> 3-Methyl-cis,cis-hexadienedioate (R05299, EC 1.13.11.1). Catalysed by catechol 1,2-dioxygenase: LK03_15950.
3-Methyl-cis,cis-hexadienedioate => 4-Methylmuconolactone. 4-Methylmuconolactone <=> 3-Methyl-cis,cis-hexadienedioate (R05300, EC 5.5.1.1). Catalysed by muconate cycloisomerase: LK03_15940.
3-Methyl-cis,cis-hexadienedioate <=> 3-Methylmuconolactone (R09229, EC 5.5.1.1). Catalysed by muconate cycloisomerase: LK03_15940.

## Compounds on the reference map, across all species
Succinyl-CoA; 4-Hydroxybenzoate; Benzoate; 3,4-Dihydroxybenzoate; Benzaldehyde; Benzoyl-CoA; Benzyl alcohol; 3-Hydroxybenzoate; 4-Hydroxybenzaldehyde; Toluene; 3-Cresol; 4-Cresol; o-Cresol; 4-Sulfobenzoate; 2,3-Dihydroxytoluene; 3-Hydroxybenzaldehyde; 3-Hydroxybenzyl alcohol; 3-Methyl-cis,cis-hexadienedioate; 3-Methylmuconolactone; 4-Methylmuconolactone; Toluene-cis-dihydrodiol; Toluene-4-sulfonate; 4-Sulfobenzyl alcohol; 4-Sulfobenzaldehyde; 4-Methylcatechol; Benzylsuccinate; Benzylsuccinyl-CoA; E-Phenylitaconyl-CoA; (2S)-[(R)-Hydroxy(phenyl)methyl]succinyl-CoA; (S)-2-Benzoylsuccinyl-CoA; 2,4-Dimethylphenol; 2,4-Dichlorotoluene; 4,6-Dichloro-3-methyl-cis-1,2-dihydroxycyclohexa-3,5-diene; 4,6-Dichloro-3-methylcatechol; 3,5-Dichloro-2-methylmuconate; 2-Chloro-5-methyl-cis-dienelactone; 2-Chloro-5-methylmaleylacetate; 5-Methylmaleylacetate; 2-Methyl-3-oxoadipate; 3,5-Dichloro-2-methylmuconolactone; 3-Chloro-2-methyldienelactone; 3-Chloro-2-methylmaleylacetate; 4-Methyl-3-oxoadipate-enol-lactone; 4-Methyl-3-oxoadipate; 4-Hydroxy-3-methylbenzaldehyde; 4-Hydroxy-3-methylbenzoate; 4-Hydroxyisophthalate

## Related pathways
Benzoate degradation
